Organism: Dolichospermum flos-aquae CCAP 1403 13F, genome GCF_012516395.1 (Cyanobacteriota); 5 of 7 orthologous groups of one pathway present.

- SsuD, Pyrimidine monooxygenase RutA (COG2141; EC 1.14.99.46): HGD76_RS00720 (WP_168694659.1, 389 aa), HGD76_RS01030 (WP_168694711.1, 456 aa), HGD76_RS01145 (WP_053540166.1, 447 aa), HGD76_RS01150 (WP_168694724.1, 454 aa), HGD76_RS10070 (WP_168695693.1, 332 aa), HGD76_RS20455 (WP_168696855.1, 1207 aa), HGD76_RS20460 (WP_168696856.1, 4225 aa), HGD76_RS20470 (WP_168696858.1, 2775 aa)
- RidA, Enamine deaminase RidA (COG0251; EC 3.5.99.10): HGD76_RS25960 (WP_148767111.1, 131 aa)
- NfnB, Malonic semialdehyde reductase (COG0778; EC 1.1.1.298): HGD76_RS00750 (WP_168694665.1, 273 aa), HGD76_RS15930 (WP_168696358.1, 221 aa), HGD76_RS20840 (WP_168696906.1, 242 aa), HGD76_RS24370 (WP_168697297.1, 510 aa)
- YdfG, 3-hydroxy acid dehydrogenase (COG4221; 1.1.1.298;EC 1.1.1.381): HGD76_RS00785 (WP_233466992.1, 65 aa), HGD76_RS00925 (WP_168694693.1, 249 aa), HGD76_RS18425 (WP_168696624.1, 253 aa)
- RutF, NADH-flavin reductase (COG1853; EC 1.5.1.42): HGD76_RS03725 (WP_168695001.1, 574 aa), HGD76_RS03740 (WP_168695004.1, 568 aa), HGD76_RS17180 (WP_168696506.1, 572 aa), HGD76_RS17185 (WP_168697480.1, 570 aa)
Not found in this genome: PncA (COG1335), UraA (COG2233)

Pathway or system: Pyrimidine degradation.
